Lipoprotein biosynthesis (N-acyl transfer) in [Borrelia] chilensis

Class: Protein modification. Proteins placed by automatic annotation (unreviewed entries).

Member: apolipoprotein N-acyltransferase (EC 2.3.1.269). Genes: lnt (OY14_01165, A0A0A7V1L0)
  N-terminal S-1,2-diacyl-sn-glyceryl-L-cysteinyl-[lipoprotein] + a glycerophospholipid = N-acyl-S-1,2-diacyl-sn-glyceryl-L-cysteinyl-[lipoprotein] + a 2-acyl-sn-glycero-3-phospholipid + H(+) [RHEA:48228]
